Biosynthesis of various plant secondary metabolites - Comamonas endophytica
KEGG pathway cenp00999
Organism: Comamonas endophytica (Prokaryotes > Bacteria > Betaproteobacteria > Comamonas)
The steps and any description are KEGG's general ones. This genome's genes are matched to them by orthology.
Class: Metabolism > Biosynthesis of other secondary metabolites

Reactions:
- L-Methionine => S-Adenosyl-L-methionine. Orthophosphate + Diphosphate + S-Adenosyl-L-methionine <=> ATP + L-Methionine + H2O (R00177, EC 2.5.1.6). Catalysed by S-adenosylmethionine synthetase: metK (M9799_05720).
- cis-beta-D-Glucosyl-2-hydroxycinnamate => cis-2-Hydroxycinnamate. cis-beta-D-Glucosyl-2-hydroxycinnamate + H2O <=> cis-2-Hydroxycinnamate + D-Glucose (R04998, EC 3.2.1.21). Catalysed by beta-glucosidase: M9799_01050.
- 3-Dehydroshikimate => 3,5-Dehydroshikimate. 3-Dehydroshikimate + NADP+ <=> 3,5-Dehydroshikimate + NADPH + H+ (R12885, EC 1.1.1.25). Catalysed by shikimate dehydrogenase: aroE (M9799_10735).
